Gluconeogenesis in Flavobacterium branchiophilum FL-15

Class: Carbohydrate biosynthesis. Proteins placed by automatic annotation (unreviewed entries).

Member: fructose-bisphosphatase (EC 3.1.3.11). Genes: fbp (FBFL15_2717, G2Z4Z0)
  beta-D-fructose 1,6-bisphosphate + H2O = beta-D-fructose 6-phosphate + phosphate [RHEA:11064]
Member: glucose-6-phosphate isomerase (EC 5.3.1.9). Genes: pgi (FBFL15_0198, G2Z413)
  alpha-D-glucose 6-phosphate = beta-D-fructose 6-phosphate [RHEA:11816]
Member: triose-phosphate isomerase (EC 5.3.1.1). Genes: tpiA (FBFL15_1219, G2Z790)
  D-glyceraldehyde 3-phosphate = dihydroxyacetone phosphate [RHEA:18585]
Member: phosphoenolpyruvate carboxykinase (ATP) (EC 4.1.1.49). Genes: pckA (FBFL15_1488, G2Z102)
  oxaloacetate + ATP = phosphoenolpyruvate + ADP + CO2 [RHEA:18617]
